# THAP2
Organism: Homo sapiens
Evidence: text mining, prediction, high-throughput screens or automatic expansion of pathway diagrams; not curated as such by hand
Identifier: Q9H0W7
Protein name: THAP domain-containing protein 2

Text-mined or predicted regulation:
Transcription factors without a cited paper, each regulates transcription of THAP2: BRCA1, YY1 [ENCODE-proximal]; CTCF, EGR1, ETS1, FOXP1, RUNX1, STAT1 [PAZAR, DoRothEA confidence D]; SIX5 [ReMap, DoRothEA confidence D]; ZBTB33 [ENCODE-proximal, ReMap, DoRothEA confidence D]